Organism: Homo sapiens
Evidence: text mining, prediction, high-throughput screens or automatic expansion of pathway diagrams; not curated as such by hand

Text-mined or predicted regulation:
MARK2 (Serine/threonine-protein kinase MARK2) acts on [this gene product] [Sparser; PMID 31461655]
E2F4 (Transcription factor E2F4) regulates transcription of [this gene product] [HTRIdb, PAZAR, DoRothEA confidence D; PMID 17531812]
Transcription factors without a cited paper, each regulates transcription of [this gene product]: CTCF [ARACNe-GTEx, PAZAR, DoRothEA confidence D]; E2F1, ETS1, FOS, FOXA1, FOXP1, STAT1, TFAP2C [PAZAR, DoRothEA confidence D]; EBF1, NRF1 [ENCODE-proximal]; GATA2, SPI1 [JASPAR, PAZAR, DoRothEA confidence C]; GATA3 [HOCOMOCO, PAZAR, DoRothEA confidence C]; TCF7 [ReMap, DoRothEA confidence D]
Phosphorylation at Ser60 by MARK2 [Sparser; PMID 31461655]

Target: KIFAP3
Identifier: Q92845
Protein name: Kinesin-associated protein 3